Protein translocation > chloroplast
Musa acuminata, MapMan bin assignment (PLAZA 5.0)

Identifier: 23.1
Parent bin: Protein translocation
Child terms with annotated genes: Protein translocation > chloroplast > outer envelope insertion system (2); Protein translocation > chloroplast > outer envelope TOC translocation system (17); Protein translocation > chloroplast > inner envelope TIC translocation system (27); Protein translocation > chloroplast > inner envelope Sec2 post-import insertion system (3); Protein translocation > chloroplast > thylakoid membrane Sec1 translocation system (3); Protein translocation > chloroplast > thylakoid membrane Tat translocation system (6); Protein translocation > chloroplast > thylakoid membrane SRP insertion system (11)

Protein translocation > chloroplast > outer envelope insertion system (2):
Ma08_g09140, Ma02_g01950

Protein translocation > chloroplast > outer envelope TOC translocation system (17):
Ma11_g11600, Ma01_g00600, Ma01_g00790, Ma09_g31530, Ma06_g16720, Ma07_g05390, Ma08_g25940, Ma09_g03840, Ma01_g15630, Ma07_g18040, Ma03_g13130, Ma08_g14500, Ma10_g13860, Ma02_g06980, Ma11_g15190, Ma06_g21620, Ma09_g31540

Protein translocation > chloroplast > inner envelope TIC translocation system (27):
Ma01_g06670, Ma01_g06680, Ma01_g23560, Ma01_g23570, Ma02_g04810, Ma02_g20440, Ma03_g14400, Ma03_g16570, Ma04_g27140, Ma04_g39670, Ma05_g25700, Ma06_g04330, Ma06_g20580, Ma06_g32180, Ma07_g11330, Ma07_g16170, Ma08_g04750, Ma08_g19180, Ma09_g08550, Ma09_g09850, Ma09_g17810, Ma09_g27680, Ma09_g30490, Ma10_g25720, Ma11_g01750,
Ma11_g07990, Ma11_g09760

Protein translocation > chloroplast > inner envelope Sec2 post-import insertion system (3):
Ma06_g25490, Ma03_g07570, Ma03_g07320

Protein translocation > chloroplast > thylakoid membrane Sec1 translocation system (3):
Ma04_g12700, Ma02_g03940, Ma03_g05430

Protein translocation > chloroplast > thylakoid membrane Tat translocation system (6):
Ma02_g14460, Ma04_g05540, Ma04_g13490, Ma04_g27690, Ma05_g02980, Ma09_g22200

Protein translocation > chloroplast > thylakoid membrane SRP insertion system (11):
Ma03_g13100 Ma04_g27090 Ma05_g27820 Ma05_g30980 Ma06_g31070 Ma08_g14060 Ma09_g03980 Ma09_g11310 Ma09_g30790 Ma10_g15750 Ma11_g06770
